Glycine biosynthesis in Geothermobacter hydrogeniphilus

Class: Amino-acid biosynthesis. Proteins placed by automatic annotation (unreviewed entries).

Sub-pathway: glycine from L-serine
Step 1 of 1: glycine hydroxymethyltransferase (EC 2.1.2.1). Genes: glyA (B5V00_14055, A0A1X0XW91), glyA (B5V00_01495, A0A1X0YEL9)
  (6R)-5,10-methylene-5,6,7,8-tetrahydrofolate + glycine + H2O = (6S)-5,6,7,8-tetrahydrofolate + L-serine [RHEA:15481]
